LPS O-antigen biosynthesis in Pasteurella testudinis DSM 23072

Class: Bacterial outer membrane biogenesis. Proteins placed by automatic annotation (unreviewed entries).

Member: UDP-N-acetylglucosamine--undecaprenyl-phosphate N-acetylglucosaminephosphotransferase (EC 2.7.8.33). Genes: wecA (SAMN05660772_02701, A0A1W1V2L6)
  di-trans,octa-cis-undecaprenyl phosphate + UDP-N-acetyl-alpha-D-glucosamine = N-acetyl-alpha-D-glucosaminyl-di-trans,octa-cis-undecaprenyl diphosphate + UMP [RHEA:28090]
